# Novobiocin biosynthesis - Aerococcus urinaehominis
KEGG pathway auh00401
Organism: Aerococcus urinaehominis (Prokaryotes > Bacteria > Bacilli > Aerococcus)
Derived from the reference map by orthology, which does not show that the pathway is active here.
Class: Metabolism > Biosynthesis of other secondary metabolites

Reactions:
  L-Tyrosine <=> 3-(4-Hydroxyphenyl)pyruvate. L-Tyrosine + 2-Oxoglutarate <=> 3-(4-Hydroxyphenyl)pyruvate + L-Glutamate (R00734, EC 2.6.1.1). Catalysed by aspartate aminotransferase: AWM75_01420.
  Prephenate => 3-(4-Hydroxyphenyl)pyruvate. Prephenate + NAD+ <=> 3-(4-Hydroxyphenyl)pyruvate + CO2 + NADH + H+ (R01728, EC 1.3.1.12). Catalysed by prephenate dehydrogenase: AWM75_07745.
